Nucleotide Salvage Pathway in Aliifodinibius roseus DSM 21986
Subsystem of EMBL GEMs Aliifodinibius roseus DSM 21986, a genome-scale metabolic model of Aliifodinibius roseus DSM 21986. It holds 87 reactions and 48 genes.
The model file names no subsystems; reactions are grouped by the subsystem or pathway that their identifiers have in BiGG, VMH, KEGG or MetaCyc, so a group may be only a fragment of its pathway.

reaction | equation | compartment | EC | gene rule | PMID
Adenylate kinase | AMP + ATP ⇌ 2 ADP | cytosol | 2.7.4.3 | WP_073067972.1 | -
Adentylate kinase (GTP) | AMP + GTP ⇌ ADP + GDP | cytosol | 2.7.4.4 | WP_073060182.1 or WP_073067972.1 | -
Adentylate kinase (ITP) | AMP + ITP ⇌ ADP + IDP | cytosol | - | WP_073067972.1 | -
Adenylate cyclase | ATP → CAMP + Diphosphate | cytosol | 4.6.1.1 | WP_073058850.1 | -
3',5'-cyclic-nucleotide phosphodiesterase | CAMP + H2O → AMP + H+ | cytosol | 3.1.4.53 | WP_073060043.1 | -
AMP nucleosidase | AMP + H2O → Adenine + Alpha-D-Ribose 5-phosphate | cytosol | 3.2.2.4 | WP_073059468.1 | -
Adenine deaminase | Adenine + H+ + H2O → Hypoxanthine + Ammonium | cytosol | 3.5.4.2 | WP_073065409.1 | -
Hypoxanthine phosphoribosyltransferase (Hypoxanthine) | Hypoxanthine + 5-Phospho-alpha-D-ribose 1-diphosphate → IMP + Diphosphate | cytosol | 2.4.2.8 | WP_073063621.1 | -
5'-nucleotidase (IMP) | H2O + IMP → Inosine + Phosphate | cytosol | 3.1.3.5 | WP_073060200.1 | -
Purine-nucleoside phosphorylase (Inosine) | Inosine + Phosphate ⇌ Hypoxanthine + Alpha-D-Ribose 1-phosphate | cytosol | 2.4.2.15 | WP_073062197.1 or WP_073063971.1 | -
Purine-nucleoside phosphorylase (Deoxyinosine) | Deoxyinosine + Phosphate ⇌ 2-Deoxy-D-ribose 1-phosphate + Hypoxanthine | cytosol | 2.4.2.4 | WP_073062197.1 | -
Deoxyuridine phosphorylase | Deoxyuridine + Phosphate ⇌ 2-Deoxy-D-ribose 1-phosphate + Uracil | cytosol | 2.4.2.4 | WP_073059762.1 or WP_073062197.1 or WP_073062470.1 | -
Purine-nucleoside phosphorylase (Deoxyadenosine) | Deoxyadenosine + Phosphate ⇌ 2-Deoxy-D-ribose 1-phosphate + Adenine | cytosol | 2.4.2.1 | WP_073062197.1 or WP_073063971.1 | -
Purine-nucleoside phosphorylase (Deoxyguanosine) | Deoxyguanosine + Phosphate ⇌ 2-Deoxy-D-ribose 1-phosphate + Guanine | cytosol | 2.4.2.4 | WP_073062197.1 or WP_073063971.1 | -
Thymidine phosphorylase | Phosphate + Thymidine ⇌ 2-Deoxy-D-ribose 1-phosphate + Thymine | cytosol | 2.4.2.4 | WP_073059762.1 or WP_073062470.1 | -
Guanine phosphoribosyltransferase | Guanine + 5-Phospho-alpha-D-ribose 1-diphosphate → GMP + Diphosphate | cytosol | 2.4.2.8 | WP_073063621.1 | -
Guanylate kinase (GMP:ATP) | ATP + GMP ⇌ ADP + GDP | cytosol | 2.7.4.8 | WP_073060182.1 | -
5'-nucleotidase (GMP) | GMP + H2O → Guanosine + Phosphate | cytosol | 3.1.3.5 | WP_073060200.1 | -
Purine-nucleoside phosphorylase (Guanosine) | Guanosine + Phosphate ⇌ Guanine + Alpha-D-Ribose 1-phosphate | cytosol | 2.4.2.15 | WP_073062197.1 or WP_073063971.1 | -
Purine-nucleoside phosphorylase (Adenosine) | Adenosine + Phosphate ⇌ Adenine + Alpha-D-Ribose 1-phosphate | cytosol | 2.4.2.1 | WP_073062197.1 or WP_073063971.1 | -
Adenine phosphoribosyltransferase | Adenine + 5-Phospho-alpha-D-ribose 1-diphosphate → AMP + Diphosphate | cytosol | 2.4.2.8 | WP_073068077.1 | -
Purine-nucleoside phosphorylase (Xanthosine) | Phosphate + Xanthosine ⇌ Alpha-D-Ribose 1-phosphate + Xanthine | cytosol | 2.4.2.1 | WP_073062197.1 | -
Pyrimidine-nucleoside phosphorylase (uracil) | Phosphate + Uridine ⇌ Alpha-D-Ribose 1-phosphate + Uracil | cytosol | 2.4.2.3 | WP_073059762.1 | -
Uracil phosphoribosyltransferase | 5-Phospho-alpha-D-ribose 1-diphosphate + Uracil → Diphosphate + UMP | cytosol | 2.4.2.9 | WP_073063715.1 or WP_073066311.1 | -
5'-nucleotidase (UMP) | H2O + UMP → Phosphate + Uridine | cytosol | 3.1.3.5 | WP_073060200.1 | -
Uridine kinase  ATPUridine | ATP + Uridine → ADP + H+ + UMP | cytosol | 2.7.1.48 | WP_073060129.1 | -
UMP kinase | ATP + UMP ⇌ ADP + UDP | cytosol | 2.7.4.4 | WP_073059845.1 or WP_073062579.1 | -
Uridine kinase (GTP:Uridine) | GTP + Uridine → GDP + H+ + UMP | cytosol | 2.7.1.48 | WP_073060129.1 | -
Xanthine phosphoribosyltransferase | 5-Phospho-alpha-D-ribose 1-diphosphate + Xanthine → Diphosphate + Xanthosine 5'-phosphate | cytosol | 2.4.2.8 | - | -
5'-nucleotidase (XMP) | H2O + Xanthosine 5'-phosphate → Phosphate + Xanthosine | cytosol | 3.1.3.5 | WP_073060200.1 | -
Ap4A synthetase | 2 ATP + H+ → P1,P4-Bis(5'-adenosyl) tetraphosphate + Diphosphate | cytosol | 2.7.7 | WP_073062823.1 | -
Ap4A hydrolase | P1,P4-Bis(5'-adenosyl) tetraphosphate + H2O → 2 ADP + 2 H+ | cytosol | 3.6.1.41 | - | -
Cytosine deaminase | Cytosine + H+ + H2O → Ammonium + Uracil | cytosol | 3.5.4.1 | WP_084088444.1 | -
Cytidylate kinase (CMP) | ATP + CMP ⇌ ADP + CDP | cytosol | 2.7.4.25 | WP_073062579.1 | -
Nucleoside-diphosphate kinase (ATP:CDP) | ATP + CDP ⇌ ADP + CTP | cytosol | 2.7.4.6 | WP_073059704.1 | -
Nucleoside-triphosphatase (CTP) | CTP + H2O → CDP + H+ + Phosphate | cytosol | 3.6.1.5 | WP_073065376.1 | -
Ribonucleoside-diphosphate reductase (CDP) | CDP + Reduced thioredoxin → DCDP + H2O + Oxidized thioredoxin | cytosol | 1.17.4.1 | WP_073058944.1 or WP_073059654.1 or (WP_073065261.1 and WP_073065264.1) | -
Cytidylate kinase (dCMP) | ATP + DCMP ⇌ ADP + DCDP | cytosol | 2.7.4.25 | WP_073062579.1 | -
Nucleoside-diphosphate kinase (ATP:dCDP) | ATP + DCDP ⇌ ADP + DCTP | cytosol | 2.7.4.6 | WP_073059704.1 | -
Nucleoside triphosphate pyrophosphorylase (dctp) | DCTP + H2O → DCMP + H+ + Diphosphate | cytosol | 3.6.1.65 | WP_073059006.1 | -
5'-nucleotidase (dCMP) | DCMP + H2O → Deoxycytidine + Phosphate | cytosol | 3.1.3.89 | WP_073060200.1 | -
Deoxycytidine deaminase | Deoxycytidine + H+ + H2O → Deoxyuridine + Ammonium | cytosol | 3.5.4.5 | WP_084088313.1 | -
Deoxyuridine kinase (ATP:Deoxyuridine) | ATP + Deoxyuridine → ADP + DUMP + H+ | cytosol | 2.7.1.21 | WP_073063328.1 | -
5'-nucleotidase (dUMP) | DUMP + H2O → Deoxyuridine + Phosphate | cytosol | 3.1.3.89 | WP_073060200.1 | -
Thymidylate synthase | DUMP + 5,10-Methylenetetrahydrofolate → 7,8-Dihydrofolate + DTMP | cytosol | 2.1.1.45 | WP_073061233.1 or WP_073066470.1 | -
DTMP kinase | ATP + DTMP ⇌ ADP + DTDP | cytosol | 2.7.4.9 | WP_073058892.1 | -
Nucleoside-diphosphate kinase (ATP:dTDP) | ATP + DTDP ⇌ ADP + DTTP | cytosol | 2.7.4.6 | WP_073059704.1 | -
Nucleoside triphosphate pyrophosphorylase (dttp) | DTTP + H2O → DTMP + H+ + Diphosphate | cytosol | 3.6.1.19 | WP_073059006.1 | -
5'-nucleotidase (dTMP) | DTMP + H2O → Phosphate + Thymidine | cytosol | 3.1.3.89 | WP_073060200.1 | -
Thymidine kinase (ATP:thymidine) | ATP + Thymidine → ADP + DTMP + H+ | cytosol | 2.7.1.21 | WP_073063328.1 | -
Uridylate kinase (dUMP) | ATP + DUMP ⇌ ADP + DUDP | cytosol | 2.7.4.9 | WP_073058892.1 or WP_073062579.1 | -
Nucleoside-diphosphate kinase (ATP:dUDP) | ATP + DUDP ⇌ ADP + DUTP | cytosol | 2.7.4.6 | WP_073059704.1 | -
DUTP diphosphatase | DUTP + H2O → DUMP + H+ + Diphosphate | cytosol | 3.6.1.23 | WP_073059006.1 or WP_073064052.1 | -
Nucleoside triphosphate pyrophosphorylase (ctp) | CTP + H2O → CMP + H+ + Diphosphate | cytosol | 3.6.1.8 | WP_073059006.1 | -
Diguanylate cyclase | 2 GTP → 2 Diphosphate + Cyclic diguanosine monophosphate | cytosol | - | WP_073059796.1 or WP_073059979.1 or WP_073062347.1 or WP_073064989.1 or WP_073065585.1 or WP_073065787.1 or WP_073065997.1 or WP_073067193.1 | -
GTP amine hydrolysis (spontaneous) | GTP + H+ + H2O → Ammonium + XTP | cytosol | - | none (spontaneous) | -
Nucleoside triphosphate pyrophosphorylase (xtp) | H2O + XTP → H+ + Diphosphate + Xanthosine 5'-phosphate | cytosol | 3.6.1.66 | WP_073067097.1 | -
Linear diguanylate phosphodiesterase | H2O + 5-Phosphoguanylyl(3->5)guanosine → 2 GMP + H+ | cytosol | - | - | -
Nucleoside-diphosphate kinase (ATP:GDP) | ATP + GDP ⇌ ADP + GTP | cytosol | 2.7.4.6 | WP_073059704.1 | -
Nucleoside-diphosphate kinase (ATP:UDP) | ATP + UDP ⇌ ADP + UTP | cytosol | 2.7.4.6 | WP_073059704.1 | -
Nucleoside triphosphate pyrophosphorylase (utp) | H2O + UTP → H+ + Diphosphate + UMP | cytosol | 3.6.1.8 | WP_073059006.1 | -
Nicotinate-nucleotide adenylyltransferase | ATP + H+ + Nicotinate D-ribonucleotide ⇌ Deamino-NAD+ + Diphosphate | cytosol | 2.7.7.18 | WP_073063341.1 | -
5'-nucleotidase (CMP) | CMP + H2O → Cytidine + Phosphate | cytosol | 3.1.3.91 | WP_073060200.1 | -
Cytidine deaminase | Cytidine + H+ + H2O → Ammonium + Uridine | cytosol | 3.5.4.5 | WP_084088313.1 | -
ATP:cytidine 5'-phosphotransferase | ATP + Cytidine → ADP + CMP + H+ | cytosol | 2.7.1.48 | WP_073060129.1 | -
Cytidine kinase (GTP) | Cytidine + GTP → CMP + GDP + H+ | cytosol | 2.7.1.48 | WP_073060129.1 | -
5'-nucleotidase (AMP) | AMP + H2O → Adenosine + Phosphate | cytosol | 3.1.3.5 | WP_073060200.1 | -
Adenosine kinase | Adenosine + ATP → ADP + AMP + H+ | cytosol | 2.7.1.74 | WP_073065339.1 or WP_073067095.1 or WP_073067972.1 | -
Nucleoside-triphosphatase (ITP) | H2O + ITP → H+ + IDP + Phosphate | cytosol | 3.6.1.5 | WP_073065376.1 | -
Nucleoside-triphosphatase (GTP) | GTP + H2O → GDP + H+ + Phosphate | cytosol | 3.6.5.6 | WP_073065376.1 | -
Nucleoside triphosphate pyrophosphorylase (gtp) | GTP + H2O → GMP + H+ + Diphosphate | cytosol | 3.6.1.8 | WP_073059006.1 or WP_073060318.1 | -
Nucleoside triphosphate pyrophosphorylase (atp) | ATP + H2O → AMP + H+ + Diphosphate | cytosol | 3.6.1.8 | WP_073059006.1 | -
Ribonucleoside-diphosphate reductase (ADP) | ADP + Reduced thioredoxin → DADP + H2O + Oxidized thioredoxin | cytosol | 1.17.4.1 | WP_073058944.1 or WP_073059654.1 or (WP_073065261.1 and WP_073065264.1) | -
Deoxyadenylate kinase | ATP + DAMP ⇌ ADP + DADP | cytosol | 2.7.4.3 | WP_073061602.1 or WP_073067972.1 | -
Nucleoside-diphosphate kinase (ATP:dADP) | ATP + DADP ⇌ ADP + DATP | cytosol | 2.7.4.6 | WP_073059704.1 | -
DATP amine hydrolysis (spontaneous) | DATP + H+ + H2O → DITP + Ammonium | cytosol | - | none (spontaneous) | -
Nucleoside triphosphate pyrophosphorylase (ditp) | DITP + H2O → DIMP + H+ + Diphosphate | cytosol | 3.6.1.66 | WP_073067097.1 | -
5'-nucleotidase (dIMP) | DIMP + H2O → Deoxyinosine + Phosphate | cytosol | - | - | -
Nucleoside triphosphate pyrophosphorylase (datp) | DATP + H2O → DAMP + H+ + Diphosphate | cytosol | 3.6.1.19 | WP_073059006.1 | -
5'-nucleotidase (dAMP) | DAMP + H2O → Deoxyadenosine + Phosphate | cytosol | 3.1.3.89 | WP_073060200.1 | -
Ribonucleoside-diphosphate reductase (GDP) | GDP + Reduced thioredoxin → DGDP + H2O + Oxidized thioredoxin | cytosol | 1.17.4.1 | WP_073058944.1 or WP_073059654.1 or (WP_073065261.1 and WP_073065264.1) | -
Deoxyguanylate kinase (dGMP:ATP) | ATP + DGMP ⇌ ADP + DGDP | cytosol | 2.7.4.8 | WP_073060182.1 | -
Nucleoside-diphosphate kinase (ATP:dGDP) | ATP + DGDP ⇌ ADP + DGTP | cytosol | 2.7.4.6 | WP_073059704.1 | -
Nucleoside triphosphate pyrophosphorylase (dgtp) | DGTP + H2O → DGMP + H+ + Diphosphate | cytosol | 3.6.1.19 | WP_073059006.1 or WP_073060318.1 | -
5'-nucleotidase (dGMP) | DGMP + H2O → Deoxyguanosine + Phosphate | cytosol | 3.1.3.89 | WP_073060200.1 | -
Nucleoside triphosphate tripolyhydrolase | DGTP + H2O → Deoxyguanosine + Inorganic triphosphate | cytosol | 3.1.5.1 | WP_073061809.1 | -
Ribonucleoside-diphosphate reductase (UDP) | Reduced thioredoxin + UDP → DUDP + H2O + Oxidized thioredoxin | cytosol | 1.17.4.1 | WP_073058944.1 or WP_073059654.1 or (WP_073065261.1 and WP_073065264.1) | -

Genes: WP_073065409.1, WP_073067972.1, WP_073060182.1, WP_073058850.1, WP_073065339.1, WP_073067095.1, WP_073068077.1, WP_073059468.1, WP_073062823.1, WP_084088444.1, WP_084088313.1, WP_073060129.1, WP_073062579.1, WP_073061602.1, WP_073059796.1, WP_073059979.1, WP_073062347.1, WP_073064989.1, WP_073065585.1, WP_073065787.1, WP_073065997.1, WP_073067193.1, WP_073058892.1, WP_073063328.1, WP_073059762.1, WP_073062197.1, WP_073062470.1, WP_073059006.1, WP_073064052.1, WP_073063621.1, WP_073059704.1, WP_073063341.1, WP_073060200.1, WP_073065376.1, WP_073060318.1, WP_073067097.1, WP_073061809.1, WP_073060043.1, WP_073063971.1, WP_073058944.1, WP_073059654.1, WP_073065261.1, WP_073065264.1, WP_073061233.1, WP_073066470.1, WP_073059845.1, WP_073063715.1, WP_073066311.1